Linoleic acid metabolism - Hyperoodon ampullatus (northern bottlenose whale)
KEGG pathway hamp00591
Organism: Hyperoodon ampullatus (northern bottlenose whale)
The steps and any description are KEGG's general ones. This genome's genes are matched to them by orthology.
Only part of this genome's gene assignments is listed here.
Class: Metabolism > Lipid metabolism

Reactions:
  Phosphatidylcholine => Linoleate. Phosphatidylcholine + H2O <=> 1-Acyl-sn-glycero-3-phosphocholine + Linoleate (R07064, EC 3.1.1.4). Catalysed by secretory phospholipase A2: LOC307047947 (307047947), LOC307048958 (307048958), PLA2G12B (307052941), PLA2G3 (307061774), PLA2G1B (307061951), PLA2G12A (307062369), PLA2G10 (307063036), LOC307063797 (307063797); phospholipase B1, membrane-associated: PLB1 (307064629); cytosolic phospholipase A2: PLA2G4A (307048024), PLA2G4F (307049579), PLA2G4E (307049925), PLA2G4D (307050308); calcium-independent phospholipase A2: PLA2G6 (307060588).
  Linoleate => 9(10)-EpOME. Linoleate + Oxygen + NADPH + H+ <=> 9(10)-EpOME + NADP+ + H2O (R07055, EC 1.14.14.1). Catalysed by cytochrome P450 family 1 subfamily A2: LOC307049360 (307049360); cytochrome P450 family 2 subfamily C: LOC307058462 (307058462); cytochrome P450 family 2 subfamily J: CYP2J2 (307070154).
  Linoleate => 12(13)-EpOME. Linoleate + Oxygen + NADPH + H+ <=> 12(13)-EpOME + NADP+ + H2O (R07056, EC 1.14.14.1). Catalysed by cytochrome P450 family 1 subfamily A2: LOC307049360; cytochrome P450 family 2 subfamily C: LOC307058462; cytochrome P450 family 2 subfamily J: CYP2J2.
